A KEGG organism pathway
Organism: Planococcus dechangensis (Prokaryotes > Bacteria > Bacilli > Planococcus)
Genes are placed on KEGG's reference pathway by orthology. The organism may not use every step.

[Reactions]
- 1-Hydroxymethylnaphthalene => 1-Naphthaldehyde. 1-Hydroxymethylnaphthalene + NAD+ <=> 1-Naphthaldehyde + NADH + H+ (R06917, EC 1.1.1.1). Catalysed by S-(hydroxymethyl)glutathione dehydrogenase / alcohol dehydrogenase: H1Q58_13650.
- (2-Naphthyl)methanol => 2-Naphthaldehyde. (2-Naphthyl)methanol + NAD+ <=> 2-Naphthaldehyde + NADH + H+ (R06927, EC 1.1.1.1). Catalysed by S-(hydroxymethyl)glutathione dehydrogenase / alcohol dehydrogenase: H1Q58_13650.

The pathway described above: Naphthalene degradation - Planococcus dechangensis
KEGG pathway pdec00626
Class: Metabolism > Xenobiotics biodegradation and metabolism
